EMBL GEMs Thermotoga neapolitana DSM 4359: Amino acids and related molecules
Organism: Thermotoga neapolitana DSM 4359
3 reactions.
The model file names no subsystems; reactions are grouped by the subsystem or pathway that their identifiers have in BiGG, VMH, KEGG or MetaCyc, so a group may be only a fragment of its pathway.

- N2-Acetyl-L-ornithine + L-Glutamate ⇌ N-Acetyl-L-glutamate + L Ornithine in the cytosol. Ornithine transacetylase (EC 2.3.1.35), no gene assigned.
- Carbamoyl phosphate + L Ornithine ⇌ L-Citrulline + H+ + Phosphate in the cytosol. Ornithine carbamoyltransferase (EC 2.1.3.3), no gene assigned.
- H2O + S-Ribosyl-L-homocysteine → L-Homocysteine + D-Ribose in the cytosol. 5 deoxyribos 5 ylhomocysteinase (EC 4.4.1.21), no gene assigned.